One subsystem of AGORA2 Corynebacterium accolens ATCC 49725, a genome-scale metabolic model of Corynebacterium accolens ATCC 49725, version 2.01: 17 reactions and 8 genes.

reaction | equation | compartment | EC | gene rule | PMID
aconitase (half-reaction A, Citrate hydro-lyase) | Citrate <=> cis-Aconitate + H2O | cytosol | 4.2.1.3 | HMPREF0276_RS06920 and HMPREF0276_RS06920 | -
aconitase (half-reaction B, Isocitrate hydro-lyase) | cis-Aconitate + H2O <=> Isocitrate | cytosol | 4.2.1.3 | HMPREF0276_RS06920 and HMPREF0276_RS06920 | -
Oxaloacetate synthase, reversible | Citrate + CoA + H+ <=> Acetyl-CoA + H2O + Oxaloacetate | cytosol | 2.3.3.1, 2.3.3.3, 4.1.3.7 | HMPREF0276_RS09010 | -
Malate Dehydrogenase | L-malate + NAD+ <=> H+ + NADH + Oxaloacetate | cytosol | 1.1.1.299, 1.1.1.37 | HMPREF0276_RS04240 | -
succinate dehyrdogenase | FADH2 + Ubiquinone-8 <=> FAD + Ubiquinol-8 | cytosol | 1.3.99.1 | HMPREF0276_RS01635 and HMPREF0276_RS01630 | -
succinyl-CoA:enzyme N6-(dihydrolipoyl)lysine S-succinyltransferase, irreversible | dihydrolipoamide + Succinyl-CoA => S-Succinyldihydrolipoamide + CoA | cytosol | - | HMPREF0276_RS10060 | -
3-Carboxy-1-hydroxypropyl-ThPP:lipoamide | 3-Carboxy-1-hydroxypropyl-ThPP + lipoamide <=> S-Succinyldihydrolipoamide + Thiamine diphosphate | cytosol | 1.2.4.2 | HMPREF0276_RS10060 | -
2-oxoglutarate dehydrogenase | 2-Oxoglutarate + H+ + Thiamine diphosphate => 3-Carboxy-1-hydroxypropyl-ThPP + CO2 | cytosol | 1.2.4.2 | HMPREF0276_RS10060 | -
fumarate reductase | Fumarate + Menaquinol 8 => Menaquinone 8 + Succinate | cytosol | 1.3.99.1 | HMPREF0276_RS01630 or (HMPREF0276_RS01635 and HMPREF0276_RS01630) | -
Malate dehydrogenase (menaquinone 8 as acceptor) | L-malate + Menaquinone 8 => Menaquinol 8 + Oxaloacetate | cytosol | 1.1.5.4 | HMPREF0276_RS05830 | -
succinate dehydrogenase | FAD + Succinate <=> FADH2 + Fumarate | cytosol | 1.3.5.2 | unknown gene and HMPREF0276_RS01630 and HMPREF0276_RS01635 | -
fumarate reductase | 2-Demethylmenaquinol 8 + Fumarate => 2-Demethylmenaquinone 8 + Succinate | cytosol | 1.3.99.1 | HMPREF0276_RS01630 or (HMPREF0276_RS01635 and HMPREF0276_RS01630) | -
succinate dehydrogenase (irreversible) | Ubiquinone-8 + Succinate => Fumarate + Ubiquinol-8 | cytosol | 1.3.5.2 | HMPREF0276_RS01630 or (HMPREF0276_RS01635 and HMPREF0276_RS01630) | -
fumarate reductase | Fumarate + Ubiquinol-8 => Ubiquinone-8 + Succinate | cytosol | 1.3.99.1 | - | -
Fumarase | Fumarate + H2O <=> L-malate | cytosol | 4.2.1.2 | HMPREF0276_RS09765 | -
(S)-Malate:FAD oxidoreductase, irreversible | FAD + L-malate => FADH2 + Oxaloacetate | cytosol | - | HMPREF0276_RS05830 | -
Malate dehydrogenase (ubiquinone 8 as acceptor) | L-malate + Ubiquinone-8 => Oxaloacetate + Ubiquinol-8 | cytosol | 1.1.5.4 | HMPREF0276_RS05830 | -

Subsystem: Citric acid cycle